Glycine, serine and threonine metabolism - Enterocloster bolteae
KEGG pathway cbol00260
Organism: Enterocloster bolteae (Prokaryotes > Bacteria > Clostridia > Enterocloster)
Projected from a reference pathway through KEGG orthologs, so not all of it need apply to this organism.
Class: Metabolism > Amino acid metabolism

Serine is derived from 3-phospho-D-glycerate, an intermediate of glycolysis, and glycine is derived from serine. Threonine is an essential amino acid, which animals cannot synthesize. In bacteria and plants, threonine is derived from aspartate.

## Glycine cleavage system (module M00621, complete in this genome)
1. Glycine + Lipoylprotein <=> [Protein]-S8-aminomethyldihydrolipoyllysine + CO2 (R03425, EC 1.4.4.2). Catalysed by glycine cleavage system P protein (glycine dehydrogenase) subunit 1: CGC65_10735, CGC65_19015, CGC65_24090, CGC65_29385; glycine cleavage system P protein (glycine dehydrogenase) subunit 2: CGC65_10740, CGC65_19020, CGC65_24085, CGC65_29380.
2. [Protein]-S8-aminomethyldihydrolipoyllysine + Tetrahydrofolate <=> Dihydrolipoylprotein + 5,10-Methylenetetrahydrofolate + Ammonia (R04125, EC 2.1.2.10). Catalysed by glycine cleavage system T protein (aminomethyltransferase): gcvT (CGC65_10725), gcvT (CGC65_24100), gcvT (CGC65_29395).
3. Dihydrolipoylprotein => Lipoylprotein. Dihydrolipoylprotein + NAD+ <=> Lipoylprotein + NADH + H+ (R03815, EC 1.8.1.4). Catalysed by dihydrolipoyl dehydrogenase: lpdA (CGC65_05135), lpdA (CGC65_10745), lpdA (CGC65_24080), lpdA (CGC65_25375), lpdA (CGC65_29370).
4. From the substrate of step 2: Glycine + Tetrahydrofolate => Ammonia + 5,10-Methylenetetrahydrofolate. Glycine + Tetrahydrofolate + NAD+ <=> 5,10-Methylenetetrahydrofolate + Ammonia + CO2 + NADH + H+ (R01221, EC 1.4.1.27). Catalysed by glycine cleavage system P protein (glycine dehydrogenase) subunit 1: CGC65_10735, CGC65_19015, CGC65_24090, CGC65_29385; glycine cleavage system P protein (glycine dehydrogenase) subunit 2: CGC65_10740, CGC65_19020, CGC65_24085, CGC65_29380; dihydrolipoyl dehydrogenase: lpdA; glycine cleavage system T protein (aminomethyltransferase): gcvT; glycine cleavage system H protein: gcvH (CGC65_10730), gcvH (CGC65_24095), gcvH (CGC65_29390).

## Threonine biosynthesis, aspartate => homoserine => threonine (module M00018, partly present)
1. L-Aspartate => 4-Phospho-L-aspartate. ATP + L-Aspartate <=> ADP + 4-Phospho-L-aspartate (R00480, EC 2.7.2.4). Catalysed by aspartate kinase: CGC65_04060, CGC65_12775.
2. 4-Phospho-L-aspartate => L-Aspartate 4-semialdehyde. L-Aspartate 4-semialdehyde + Orthophosphate + NADP+ <=> 4-Phospho-L-aspartate + NADPH + H+ (R02291, EC 1.2.1.11). Catalysed by aspartate-semialdehyde dehydrogenase: asd (CGC65_15820).
3. L-Aspartate 4-semialdehyde <=> L-Homoserine. L-Homoserine + NAD+ <=> L-Aspartate 4-semialdehyde + NADH + H+ (R01773, EC 1.1.1.3). Catalysed by homoserine dehydrogenase: CGC65_25865. Alternatively: L-Homoserine + NADP+ <=> L-Aspartate 4-semialdehyde + NADPH + H+ (R01775, EC 1.1.1.3). Catalysed by homoserine dehydrogenase: CGC65_25865.
4. L-Homoserine => O-Phospho-L-homoserine. Reaction R01771. No gene is listed for this step.
5. O-Phospho-L-homoserine => L-Threonine. O-Phospho-L-homoserine + H2O <=> L-Threonine + Orthophosphate (R01466, EC 4.2.3.1). Catalysed by threonine synthase: CGC65_12680, CGC65_27155.

## Serine biosynthesis, glycerate-3P => serine (module M00020, partly present)
1. 3-Phospho-D-glycerate <=> 3-Phosphonooxypyruvate. 3-Phospho-D-glycerate + NAD+ <=> 3-Phosphonooxypyruvate + NADH + H+ (R01513, EC 1.1.1.95). Catalysed by D-3-phosphoglycerate dehydrogenase / 2-oxoglutarate reductase: CGC65_04650, CGC65_05910, CGC65_18815, CGC65_19200.
2. 3-Phosphonooxypyruvate <=> O-Phospho-L-serine. O-Phospho-L-serine + 2-Oxoglutarate <=> 3-Phosphonooxypyruvate + L-Glutamate (R04173, EC 2.6.1.52). Catalysed by phosphoserine aminotransferase: CGC65_04645.
3. O-Phospho-L-serine => L-Serine. Reaction R00582. No gene is listed for this step.

## Further reactions
Glycine <=> L-Serine. 5,10-Methylenetetrahydrofolate + Glycine + H2O <=> Tetrahydrofolate + L-Serine (R00945, EC 2.1.2.1). Catalysed by glycine hydroxymethyltransferase: glyA (CGC65_05265), glyA (CGC65_10720).
L-Serine => Pyruvate. L-Serine <=> Pyruvate + Ammonia (R00220, EC 4.3.1.17, 4.3.1.19). Catalysed by L-serine dehydratase: sdaAB (CGC65_10750), sdaAA (CGC65_10755), sdaAA (CGC65_12150), sdaAB (CGC65_12155), sdaAB (CGC65_22790), sdaAA (CGC65_22795); threonine dehydratase: CGC65_15525.
L-Threonine <=> Glycine. L-Threonine <=> Glycine + Acetaldehyde (R00751, EC 4.1.2.48). Catalysed by threonine aldolase: CGC65_02850, CGC65_17925, CGC65_23025.
Glycine <=> L-Allothreonine. L-Allothreonine <=> Glycine + Acetaldehyde (R06171, EC 4.1.2.48). Catalysed by threonine aldolase: CGC65_02850, CGC65_17925, CGC65_23025.
L-Threonine => 2-Oxobutanoate. L-Threonine <=> 2-Oxobutanoate + Ammonia (R00996, EC 4.3.1.19). Catalysed by threonine dehydratase: CGC65_15525.
L-Serine <=> D-Serine (R00589, EC 5.1.1.10). Catalysed by amino-acid racemase: CGC65_17295.
D-Serine <=> Pyruvate. D-Serine <=> Pyruvate + Ammonia (R00221, EC 4.3.1.18). Catalysed by D-serine dehydratase: CGC65_19140.
L-Serine => Phosphatidylserine. CDP-diacylglycerol + L-Serine <=> CMP + Phosphatidylserine (R01800, EC 2.7.8.8). Catalysed by CDP-diacylglycerol---serine O-phosphatidyltransferase: CGC65_06225.
L-Serine => L-Tryptophan. L-Serine + Indoleglycerol phosphate <=> L-Tryptophan + D-Glyceraldehyde 3-phosphate + H2O (R02722, EC 4.2.1.20). Catalysed by tryptophan synthase alpha chain: CGC65_02350; tryptophan synthase beta chain: trpB (CGC65_02345); tryptophan synthase beta chain: trpB (CGC65_30345).
D-Glycerate <=> Hydroxypyruvate. D-Glycerate + NAD+ <=> Hydroxypyruvate + NADH + H+ (R01388, EC 1.1.1.29). Catalysed by glycerate dehydrogenase: CGC65_05350, CGC65_11765, CGC65_11835, CGC65_18365, CGC65_28295.
D-Glycerate => 2-Phospho-D-glycerate. D-Glycerate + ATP <=> 2-Phospho-D-glycerate + ADP (R08572, EC 2.7.1.165). Catalysed by glycerate 2-kinase: CGC65_04970, CGC65_05275; glycerate 2-kinase: CGC65_05060.
2-Phospho-D-glycerate <=> 3-Phospho-D-glycerate (R01518, EC 5.4.2.12). Catalysed by 2,3-bisphosphoglycerate-independent phosphoglycerate mutase: CGC65_10420; 2,3-bisphosphoglycerate-independent phosphoglycerate mutase: CGC65_08310.

## Modules complete in this genome
Glycine cleavage system (M00621)
